LPS core biosynthesis in Pseudomonas multiresinivorans

Class: Bacterial outer membrane biogenesis. Proteins placed by automatic annotation (unreviewed entries).

Member: D-glycero-beta-D-manno-heptose 1-phosphate adenylyltransferase (EC 2.7.7.70); D-glycero-beta-D-manno-heptose-7-phosphate kinase (EC 2.7.1.167). Genes: hldE (G4G71_05705, A0A7Z3BIC7)
  D-glycero-beta-D-manno-heptose 1-phosphate + ATP + H(+) = ADP-D-glycero-beta-D-manno-heptose + diphosphate [RHEA:27465]
  D-glycero-beta-D-manno-heptose 7-phosphate + ATP = D-glycero-beta-D-manno-heptose 1,7-bisphosphate + ADP + H(+) [RHEA:27473]
Member: lipid IVA 3-deoxy-D-manno-octulosonic acid transferase (EC 2.4.99.12). Genes: G4G71_05745 (A0A7Z3GP61)
  lipid IVA (E. coli) + CMP-3-deoxy-beta-D-manno-octulosonate = alpha-Kdo-(2->6)-lipid IVA (E. coli) + CMP + H(+) [RHEA:28066]
Other members. Genes: rfaP (G4G71_05630, A0A7Z3BI92)
